GDP-alpha-D-mannose biosynthesis in Eremomyces bilateralis CBS 781.70

Class: Nucleotide-sugar biosynthesis. Proteins placed by automatic annotation (unreviewed entries).

Sub-pathway: alpha-D-mannose 1-phosphate from D-fructose 6-phosphate
Step 1 of 2: mannose-6-phosphate isomerase (EC 5.3.1.8). Genes: P152DRAFT_401942 (A0A6G1FWA6), P152DRAFT_455336 (A0A6G1GCJ3)
  D-mannose 6-phosphate = D-fructose 6-phosphate [RHEA:12356]
Step 2 of 2: phosphomannomutase (EC 5.4.2.8). Genes: P152DRAFT_455222 (A0A6G1GBP4)
  alpha-D-mannose 1-phosphate = D-mannose 6-phosphate [RHEA:11140]

Sub-pathway: GDP-alpha-D-mannose from alpha-D-mannose 1-phosphate (GTP route)
Step 1 of 1: mannose-1-phosphate guanylyltransferase (EC 2.7.7.13). Genes: P152DRAFT_473898 (A0A6G1G2M5)
  alpha-D-mannose 1-phosphate + GTP + H(+) = GDP-alpha-D-mannose + diphosphate [RHEA:15229]
